# Arginine and proline metabolism - Providencia alcalifaciens
KEGG pathway pala00330
Organism: Providencia alcalifaciens (Prokaryotes > Bacteria > Enterobacteria > Providencia)
Derived from the reference map by orthology, which does not show that the pathway is active here.
Class: Metabolism > Amino acid metabolism

## Proline biosynthesis, glutamate => proline (module M00015, complete in this genome)
(1) L-Glutamate => L-Glutamyl 5-phosphate. ATP + L-Glutamate <=> ADP + L-Glutamyl 5-phosphate (R00239, EC 2.7.2.11). Catalysed by glutamate 5-kinase: CO695_00320.
(2) L-Glutamyl 5-phosphate => L-Glutamate 5-semialdehyde. L-Glutamate 5-semialdehyde + Orthophosphate + NADP+ <=> L-Glutamyl 5-phosphate + NADPH + H+ (R03313, EC 1.2.1.41). Catalysed by glutamate-5-semialdehyde dehydrogenase: proA (CO695_00315).
(3) L-Glutamate 5-semialdehyde <=> (S)-1-Pyrroline-5-carboxylate. L-Glutamate 5-semialdehyde <=> (S)-1-Pyrroline-5-carboxylate + H2O (R03314). Non-enzymatic.
(4) (S)-1-Pyrroline-5-carboxylate <=> L-Proline. L-Proline + NADP+ <=> (S)-1-Pyrroline-5-carboxylate + NADPH + H+ (R01251, EC 1.5.1.2). Catalysed by pyrroline-5-carboxylate reductase: CO695_00480.

## Proline degradation, proline => glutamate (module M00970, complete in this genome)
(1) L-Proline => (S)-1-Pyrroline-5-carboxylate. L-Proline + Quinone <=> (S)-1-Pyrroline-5-carboxylate + Hydroquinone (R01253, EC 1.5.5.2). Catalysed by RHH-type transcriptional regulator, proline utilization regulon repressor / proline dehydrogenase / delta 1-pyrroline-5-carboxylate dehydrogenase: putA (CO695_16800).
(2) (S)-1-Pyrroline-5-carboxylate <=> L-Glutamate 5-semialdehyde. L-Glutamate 5-semialdehyde <=> (S)-1-Pyrroline-5-carboxylate + H2O (R03314). Non-enzymatic.
(3) L-Glutamate 5-semialdehyde => L-Glutamate. L-Glutamate 5-semialdehyde + NADP+ + H2O <=> L-Glutamate + NADPH + H+ (R13148, EC 1.2.1.88). Catalysed by RHH-type transcriptional regulator, proline utilization regulon repressor / proline dehydrogenase / delta 1-pyrroline-5-carboxylate dehydrogenase: putA.

## GABA biosynthesis, prokaryotes, putrescine => GABA (module M00136, partly present)
(1) Putrescine => gamma-L-Glutamylputrescine. Reaction R07414. No gene is listed for this step.
(2) gamma-L-Glutamylputrescine => gamma-Glutamyl-gamma-aminobutyraldehyde. gamma-L-Glutamylputrescine + H2O + Oxygen <=> gamma-Glutamyl-gamma-aminobutyraldehyde + Ammonia + Hydrogen peroxide (R07415, EC 1.4.3.-). Catalysed by gamma-glutamylputrescine oxidase: CO695_01910.
(3) gamma-Glutamyl-gamma-aminobutyraldehyde => 4-(L-gamma-Glutamylamino)butanoate. gamma-Glutamyl-gamma-aminobutyraldehyde + NAD+ + H2O <=> 4-(L-gamma-Glutamylamino)butanoate + NADH + H+ (R07417, EC 1.2.1.99). Catalysed by 4-(gamma-glutamylamino)butanal dehydrogenase: CO695_15340. Alternatively: gamma-Glutamyl-gamma-aminobutyraldehyde + NADP+ + H2O <=> 4-(L-gamma-Glutamylamino)butanoate + NADPH + H+ (R07418, EC 1.2.1.99). Catalysed by 4-(gamma-glutamylamino)butanal dehydrogenase: CO695_15340.
(4) 4-(L-gamma-Glutamylamino)butanoate => 4-Aminobutanoate. Reaction R07419. No gene is listed for this step.

## Polyamine biosynthesis, arginine => agmatine => putrescine => spermidine (module M00133, partly present)
(1) L-Arginine => Agmatine. L-Arginine <=> Agmatine + CO2 (R00566, EC 4.1.1.19). Catalysed by arginine decarboxylase: CO695_03065; arginine decarboxylase: CO695_09855.
(2) Agmatine => Putrescine. Agmatine + H2O <=> Putrescine + Urea (R01157, EC 3.5.3.11). Catalysed by agmatinase: speB (CO695_09860).
(3) New starting compound: S-Adenosyl-L-methionine => S-Adenosylmethioninamine. Reaction R00178. No gene is listed for this step.
(4) S-Adenosylmethioninamine + Putrescine => Spermidine. Reaction R01920. No gene is listed for this step.

## Further reactions
(S)-1-Pyrroline-5-carboxylate <=> L-Proline. L-Proline + NAD+ <=> (S)-1-Pyrroline-5-carboxylate + NADH + H+ (R01248, EC 1.5.1.2). Catalysed by pyrroline-5-carboxylate reductase: CO695_00480.
L-Ornithine => Putrescine. L-Ornithine <=> Putrescine + CO2 (R00670, EC 4.1.1.17). Catalysed by ornithine decarboxylase: CO695_02210.
Putrescine => N-Acetylputrescine. Acetyl-CoA + Putrescine <=> CoA + N-Acetylputrescine (R01154, EC 2.3.1.57). Catalysed by diamine N-acetyltransferase: CO695_01495, CO695_13365.
Creatinine => N-Methylhydantoin. Creatinine + H2O <=> N-Methylhydantoin + Ammonia (R02922, EC 3.5.4.21). Catalysed by cytosine/creatinine deaminase: CO695_04025.
L-Glutamate 5-semialdehyde => L-Glutamate. L-Glutamate 5-semialdehyde + NAD+ + H2O <=> L-Glutamate + NADH + H+ (R00245, EC 1.2.1.88). Catalysed by RHH-type transcriptional regulator, proline utilization regulon repressor / proline dehydrogenase / delta 1-pyrroline-5-carboxylate dehydrogenase: putA.
(S)-1-Pyrroline-5-carboxylate => L-Glutamate. (S)-1-Pyrroline-5-carboxylate + NAD+ + 2 H2O <=> L-Glutamate + NADH + H+ (R00707, EC 1.2.1.88). Catalysed by RHH-type transcriptional regulator, proline utilization regulon repressor / proline dehydrogenase / delta 1-pyrroline-5-carboxylate dehydrogenase: putA.
L-1-Pyrroline-3-hydroxy-5-carboxylate => Hydroxyproline. Hydroxyproline + NAD+ <=> L-1-Pyrroline-3-hydroxy-5-carboxylate + NADH + H+ (R03291, EC 1.5.1.2). Catalysed by pyrroline-5-carboxylate reductase: CO695_00480.
L-1-Pyrroline-3-hydroxy-5-carboxylate => Hydroxyproline. Hydroxyproline + NADP+ <=> L-1-Pyrroline-3-hydroxy-5-carboxylate + NADPH + H+ (R03293, EC 1.5.1.2). Catalysed by pyrroline-5-carboxylate reductase: CO695_00480.
L-4-Hydroxyglutamate semialdehyde => L-erythro-4-Hydroxyglutamate. L-erythro-4-Hydroxyglutamate + NADH + H+ <=> L-4-Hydroxyglutamate semialdehyde + NAD+ + H2O (R05051, EC 1.2.1.88). Catalysed by RHH-type transcriptional regulator, proline utilization regulon repressor / proline dehydrogenase / delta 1-pyrroline-5-carboxylate dehydrogenase: putA.
L-erythro-4-Hydroxyglutamate => (4R)-4-Hydroxy-2-oxoglutarate. L-erythro-4-Hydroxyglutamate + 2-Oxoglutarate <=> (4R)-4-Hydroxy-2-oxoglutarate + L-Glutamate (R05052, EC 2.6.1.1). Catalysed by aspartate aminotransferase: CO695_17305.
L-1-Pyrroline-3-hydroxy-5-carboxylate => L-erythro-4-Hydroxyglutamate. L-1-Pyrroline-3-hydroxy-5-carboxylate + NAD+ + 2 H2O <=> L-erythro-4-Hydroxyglutamate + NADH + H+ (R04444, EC 1.2.1.88). Catalysed by RHH-type transcriptional regulator, proline utilization regulon repressor / proline dehydrogenase / delta 1-pyrroline-5-carboxylate dehydrogenase: putA.
L-1-Pyrroline-3-hydroxy-5-carboxylate => L-erythro-4-Hydroxyglutamate. L-1-Pyrroline-3-hydroxy-5-carboxylate + NADP+ + 2 H2O <=> L-erythro-4-Hydroxyglutamate + NADPH + H+ (R04445, EC 1.2.1.88). Catalysed by RHH-type transcriptional regulator, proline utilization regulon repressor / proline dehydrogenase / delta 1-pyrroline-5-carboxylate dehydrogenase: putA.

## Compounds on the reference map, across all species
Peptide; S-Adenosyl-L-methionine; Pyruvate; L-Glutamate; Glyoxylate; L-Arginine; L-Ornithine; Urea; Putrescine; L-Proline; Agmatine; Sarcosine; p-Coumaroyl-CoA; Creatine; Spermidine; 4-Aminobutanoate; Feruloyl-CoA; 5-Aminopentanoate; N-Carbamoylputrescine; L-Aspartate 4-semialdehyde; Nitric oxide; 4-Aminobutyraldehyde; Guanidinoacetate; Spermine; D-Proline; Creatinine; Homocarnosine; 1,3-Diaminopropane; 4-Guanidinobutanoate; N-Carbamoylsarcosine; 5-Amino-2-oxopentanoic acid; S-Adenosylmethioninamine; Hydroxyproline; L-Glutamate 5-semialdehyde; N-Acetyl-L-glutamate 5-semialdehyde; Nopaline; Phosphocreatine; N-Methylhydantoin; 4-Guanidinobutanal; N-Acetylputrescine; 4-Acetamidobutanoate; 4-Guanidinobutanamide; Phosphoguanidinoacetate; L-Glutamyl 5-phosphate; N2-Succinyl-L-arginine; Norspermidine; N2-Succinyl-L-ornithine; 1-Pyrroline-2-carboxylate; 5-Guanidino-2-oxopentanoate; (S)-1-Pyrroline-5-carboxylate; Octopine; L-1-Pyrroline-3-hydroxy-5-carboxylate; trans-3-Hydroxy-L-proline; N-Succinyl-L-glutamate; N-Succinyl-L-glutamate 5-semialdehyde; N(omega)-Hydroxyarginine; N4-Acetylaminobutanal; L-4-Hydroxyglutamate semialdehyde; L-Arginine phosphate; (4R)-4-Hydroxy-2-oxoglutarate; L-erythro-4-Hydroxyglutamate; Feruloylputrescine; gamma-L-Glutamylputrescine; gamma-Glutamyl-gamma-aminobutyraldehyde; 4-(L-gamma-Glutamylamino)butanoate; Carboxyspermidine; Carboxynorspermidine; p-Coumaroylputrescine; cis-3-Hydroxy-L-proline

## Modules complete in this genome
Proline biosynthesis, glutamate => proline (M00015)
Proline degradation, proline => glutamate (M00970)

## Related pathways
Citrate cycle (TCA cycle); Arginine biosynthesis; Alanine, aspartate and glutamate metabolism; Glycine, serine and threonine metabolism; Cysteine and methionine metabolism; Lysine degradation; beta-Alanine metabolism; D-Amino acid metabolism; Glutathione metabolism; Glyoxylate and dicarboxylate metabolism; Butanoate metabolism; Pantothenate and CoA biosynthesis
